Valine, leucine and isoleucine degradation - Nibribacter ruber
KEGG pathway nib00280
Organism: Nibribacter ruber (Prokaryotes > Bacteria > Bacteroidota > Nibribacter)
Derived from the reference map by orthology, which does not show that the pathway is active here.
Class: Metabolism > Amino acid metabolism

[Leucine degradation, leucine => acetoacetate + acetyl-CoA (module M00036, partly present)]
1) L-Leucine <=> 4-Methyl-2-oxopentanoate. L-Leucine + 2-Oxoglutarate <=> 4-Methyl-2-oxopentanoate + L-Glutamate (R01090, EC 2.6.1.42). Catalysed by branched-chain amino acid aminotransferase: GU926_07210, GU926_00185.
2) 4-Methyl-2-oxopentanoate + Enzyme N6-(lipoyl)lysine => [Dihydrolipoyllysine-residue (2-methylpropanoyl)transferase] S-(3-methylbutanoyl)dihydrolipoyllysine. 4-Methyl-2-oxopentanoate + Thiamin diphosphate <=> 3-Methyl-1-hydroxybutyl-ThPP + CO2 (R07601, EC 1.2.4.4). Catalysed by 2-oxoisovalerate dehydrogenase E1 component: GU926_10495, GU926_02660. Then: 3-Methyl-1-hydroxybutyl-ThPP + Enzyme N6-(lipoyl)lysine <=> [Dihydrolipoyllysine-residue (2-methylpropanoyl)transferase] S-(3-methylbutanoyl)dihydrolipoyllysine + Thiamin diphosphate (R07602, EC 1.2.4.4). Catalysed by 2-oxoisovalerate dehydrogenase E1 component: GU926_10495, GU926_02660.
3) [Dihydrolipoyllysine-residue (2-methylpropanoyl)transferase] S-(3-methylbutanoyl)dihydrolipoyllysine => 3-Methylbutanoyl-CoA + Enzyme N6-(dihydrolipoyl)lysine. Reaction R04097. No gene is listed for this step.
4) Enzyme N6-(dihydrolipoyl)lysine => Enzyme N6-(lipoyl)lysine. Enzyme N6-(dihydrolipoyl)lysine + NAD+ <=> Enzyme N6-(lipoyl)lysine + NADH + H+ (R07618, EC 1.8.1.4). Catalysed by dihydrolipoyl dehydrogenase: lpdA (GU926_10335), lpdA (GU926_17700).
5) From the product of step 3: 3-Methylbutanoyl-CoA => 3-Methylcrotonyl-CoA. Reaction R04095. No gene is listed for this step.
6) 3-Methylcrotonyl-CoA => 3-Methylglutaconyl-CoA. ATP + 3-Methylcrotonyl-CoA + HCO3- <=> ADP + Orthophosphate + 3-Methylglutaconyl-CoA (R04138, EC 6.4.1.4). Catalysed by 3-methylcrotonyl-CoA carboxylase beta subunit: GU926_16035.
7) 3-Methylglutaconyl-CoA <=> (S)-3-Hydroxy-3-methylglutaryl-CoA. (S)-3-Hydroxy-3-methylglutaryl-CoA <=> 3-Methylglutaconyl-CoA + H2O (R02085, EC 4.2.1.18). Catalysed by methylglutaconyl-CoA hydratase: GU926_05475.
8) (S)-3-Hydroxy-3-methylglutaryl-CoA => Acetoacetate. (S)-3-Hydroxy-3-methylglutaryl-CoA <=> Acetyl-CoA + Acetoacetate (R01360, EC 4.1.3.4). Catalysed by hydroxymethylglutaryl-CoA lyase: GU926_03460.

[Propanoyl-CoA metabolism, propanoyl-CoA => succinyl-CoA (module M00741, partly present)]
1) Propanoyl-CoA => (S)-Methylmalonyl-CoA. ATP + Propanoyl-CoA + HCO3- <=> ADP + Orthophosphate + (S)-Methylmalonyl-CoA (R01859, EC 6.4.1.3). Catalysed by propionyl-CoA carboxylase beta subunit: GU926_06955.
2) (S)-Methylmalonyl-CoA <=> (R)-Methylmalonyl-CoA. (R)-Methylmalonyl-CoA <=> (S)-Methylmalonyl-CoA (R02765, EC 5.1.99.1). Catalysed by methylmalonyl-CoA/ethylmalonyl-CoA epimerase: mce (GU926_06015).
3) (R)-Methylmalonyl-CoA <=> Succinyl-CoA (R00833, EC 5.4.99.2). Catalysed by methylmalonyl-CoA mutase: GU926_07345, scpA (GU926_07355).

[Further reactions]
  L-Leucine <=> 4-Methyl-2-oxopentanoate. L-Leucine + H2O + NAD+ <=> 4-Methyl-2-oxopentanoate + Ammonia + NADH + H+ (R01088, EC 1.4.1.9). Catalysed by leucine dehydrogenase: GU926_12900.
  3-Methyl-2-oxobutanoic acid + Thiamin diphosphate => 2-Methyl-1-hydroxypropyl-ThPP. 3-Methyl-2-oxobutanoic acid + Thiamin diphosphate <=> 2-Methyl-1-hydroxypropyl-ThPP + CO2 (R07599, EC 1.2.4.4). Catalysed by 2-oxoisovalerate dehydrogenase E1 component: GU926_10495, GU926_02660.
  2-Methyl-1-hydroxypropyl-ThPP + Enzyme N6-(lipoyl)lysine <=> [Dihydrolipoyllysine-residue (2-methylpropanoyl)transferase] S-(2-methylpropanoyl)dihydrolipoyllysine + Thiamin diphosphate (R07600, EC 1.2.4.4). Catalysed by 2-oxoisovalerate dehydrogenase E1 component: GU926_10495, GU926_02660.
  (S)-3-Methyl-2-oxopentanoic acid + Thiamin diphosphate => 2-Methyl-1-hydroxybutyl-ThPP. (S)-3-Methyl-2-oxopentanoic acid + Thiamin diphosphate <=> 2-Methyl-1-hydroxybutyl-ThPP + CO2 (R07603, EC 1.2.4.4). Catalysed by 2-oxoisovalerate dehydrogenase E1 component: GU926_10495, GU926_02660.
  Enzyme N6-(lipoyl)lysine + 2-Methyl-1-hydroxybutyl-ThPP => [Dihydrolipoyllysine-residue (2-methylpropanoyl)transferase] S-(2-methylbutanoyl)dihydrolipoyllysine + Thiamin diphosphate. 2-Methyl-1-hydroxybutyl-ThPP + Enzyme N6-(lipoyl)lysine <=> [Dihydrolipoyllysine-residue (2-methylpropanoyl)transferase] S-(2-methylbutanoyl)dihydrolipoyllysine + Thiamin diphosphate (R07604, EC 1.2.4.4). Catalysed by 2-oxoisovalerate dehydrogenase E1 component: GU926_10495, GU926_02660.
  2-Methylbut-2-enoyl-CoA => (2S,3S)-3-Hydroxy-2-methylbutanoyl-CoA. (2S,3S)-3-Hydroxy-2-methylbutanoyl-CoA <=> 2-Methylbut-2-enoyl-CoA + H2O (R04204, EC 4.2.1.17). Catalysed by enoyl-CoA hydratase: GU926_07510.
  2-Methylacetoacetyl-CoA => Propanoyl-CoA + Acetyl-CoA. Propanoyl-CoA + Acetyl-CoA <=> CoA + 2-Methylacetoacetyl-CoA (R00927, EC 2.3.1.16). Catalysed by acetyl-CoA acyltransferase: GU926_10235.
  Acetyl-CoA <=> Acetoacetyl-CoA. 2 Acetyl-CoA <=> CoA + Acetoacetyl-CoA (R00238, EC 2.3.1.16, 2.3.1.9). Catalysed by acetyl-CoA C-acetyltransferase: GU926_04220; acetyl-CoA acyltransferase: GU926_10235.
  2-Methylprop-2-enoyl-CoA => (S)-3-Hydroxyisobutyryl-CoA. 2-Methylprop-2-enoyl-CoA + H2O <=> (S)-3-Hydroxyisobutyryl-CoA (R04224, EC 4.2.1.17). Catalysed by enoyl-CoA hydratase: GU926_07510.
  (S)-Methylmalonate semialdehyde => Methylmalonate. (S)-Methylmalonate semialdehyde + NAD+ + H2O <=> Methylmalonate + NADH + H+ (R03869, EC 1.2.1.3). Catalysed by aldehyde dehydrogenase (NAD+): GU926_14690.
  3-Methylcrotonyl-CoA <=> 3-Hydroxyisovaleryl-CoA. 3-Hydroxyisovaleryl-CoA <=> 3-Methylcrotonyl-CoA + H2O (R04137, EC 4.2.1.17). Catalysed by enoyl-CoA hydratase: GU926_07510.
  Acetoacetate <=> Acetoacetyl-CoA. Succinyl-CoA + Acetoacetate <=> Succinate + Acetoacetyl-CoA (R00410, EC 2.8.3.5). Catalysed by 3-oxoacid CoA-transferase subunit A: GU926_01270; 3-oxoacid CoA-transferase subunit B: GU926_01260.
  L-Valine <=> 3-Methyl-2-oxobutanoic acid. L-Valine + 2-Oxoglutarate <=> 3-Methyl-2-oxobutanoic acid + L-Glutamate (R01214, EC 2.6.1.42). Catalysed by branched-chain amino acid aminotransferase: GU926_07210, GU926_00185.
  L-Valine <=> 3-Methyl-2-oxobutanoic acid. L-Valine + H2O + NAD+ <=> 3-Methyl-2-oxobutanoic acid + Ammonia + NADH + H+ (R01434, EC 1.4.1.9). Catalysed by leucine dehydrogenase: GU926_12900.
  L-Isoleucine <=> (S)-3-Methyl-2-oxopentanoic acid. L-Isoleucine + 2-Oxoglutarate <=> (S)-3-Methyl-2-oxopentanoic acid + L-Glutamate (R02199, EC 2.6.1.42). Catalysed by branched-chain amino acid aminotransferase: GU926_07210, GU926_00185.
